Organism: Homo sapiens

Components:
1. TET3 (Methylcytosine dioxygenase TET3, UniProt O43151)
2. CTAG1A (Cancer/testis antigen 1, UniProt P78358)
3. NUP54 (Nucleoporin p54, UniProt Q7Z3B4)
4. NUP58 (Nucleoporin p58/p45, UniProt Q9BVL2)
5. NUP62CL (Nucleoporin-62 C-terminal-like protein, UniProt Q9H1M0)

hu.MAP: huMAP3_10546.1
Evidence: machine learning method evidence used in automatic assertion (ECO:0008004)

Complex: Predicted complex CTAG1A-NUP54-NUP58-NUP62CL and others
Complex Portal accession: CPX-18873